L-lysine biosynthesis via DAP pathway in Listeria grandensis FSL F6-0971

Class: Amino-acid biosynthesis. Proteins placed by automatic annotation (unreviewed entries).

Sub-pathway: (S)-tetrahydrodipicolinate from L-aspartate
Step 1 of 4: aspartate kinase (EC 2.7.2.4). Genes: PGRAN_03810 (W7BGC5), PGRAN_04396 (W7BHN3), PGRAN_02320 (W7BIU4)
  L-aspartate + ATP = 4-phospho-L-aspartate + ADP [RHEA:23776]
Step 2 of 4: aspartate-semialdehyde dehydrogenase (EC 1.2.1.11). Genes: asd (PGRAN_03815, W7BXD6)
  L-aspartate 4-semialdehyde + phosphate + NADP(+) = 4-phospho-L-aspartate + NADPH + H(+) [RHEA:24284]
Step 3 of 4: 4-hydroxy-tetrahydrodipicolinate synthase (EC 4.3.3.7). Genes: dapA (PGRAN_03805, W7BPI2)
  L-aspartate 4-semialdehyde + pyruvate = (2S,4S)-4-hydroxy-2,3,4,5-tetrahydrodipicolinate + H2O + H(+) [RHEA:34171]
Step 4 of 4: 4-hydroxy-tetrahydrodipicolinate reductase (EC 1.17.1.8). Genes: dapB (PGRAN_01445, W7BF24)
  (S)-2,3,4,5-tetrahydrodipicolinate + NAD(+) + H2O = (2S,4S)-4-hydroxy-2,3,4,5-tetrahydrodipicolinate + NADH + H(+) [RHEA:35323]
  (S)-2,3,4,5-tetrahydrodipicolinate + NADP(+) + H2O = (2S,4S)-4-hydroxy-2,3,4,5-tetrahydrodipicolinate + NADPH + H(+) [RHEA:35331]

Sub-pathway: LL-2,6-diaminopimelate from (S)-tetrahydrodipicolinate (acetylase route)
Step 1 of 3: tetrahydrodipicolinate N-acetyltransferase (EC 2.3.1.89). Genes: dapH (PGRAN_00550, W7BK36)
  (S)-2,3,4,5-tetrahydrodipicolinate + acetyl-CoA + H2O = L-2-acetamido-6-oxoheptanedioate + CoA [RHEA:13085]
Step 3 of 3: N-acetyldiaminopimelate deacetylase (EC 3.5.1.47). Genes: PGRAN_00555 (W7BPV4)
  N-acetyl-(2S,6S)-2,6-diaminopimelate + H2O = (2S,6S)-2,6-diaminopimelate + acetate [RHEA:20405]

Sub-pathway: DL-2,6-diaminopimelate from LL-2,6-diaminopimelate
Step 1 of 1: diaminopimelate epimerase (EC 5.1.1.7). Genes: dapF (PGRAN_00975, W7BBE5)
  (2S,6S)-2,6-diaminopimelate = meso-2,6-diaminopimelate [RHEA:15393]

Sub-pathway: L-lysine from DL-2,6-diaminopimelate
Step 1 of 1: diaminopimelate decarboxylase (EC 4.1.1.20). Genes: lysA (PGRAN_01165, W7BI72)
  meso-2,6-diaminopimelate + H(+) = L-lysine + CO2 [RHEA:15101]
